2763645.3 (emmamglass/ProbioticsAndWomensHealth): Starch and sucrose metabolism
Organism: Lentihominibacter hominis
4 reactions and 4 genes.
The model file names no subsystems; reactions are grouped by the subsystem or pathway that their identifiers have in BiGG, VMH, KEGG or MetaCyc, so a group may be only a fragment of its pathway.
The model names genes by KEGG entries, such as mfol:DXT68_14260. These are probably homologs, not this organism's own genes.

1. D-Glucoside glucohydrolase (rxn06403_c), EC 3.2.1.21
   D-Glucoside + H2O ⇌ D-Glucose + ROH  (cytosol)
   Genes: mfol:DXT68_14260 or lxy:O159_27230

2. Cellobiose Glucohydrolase (rxn33580_c), EC 3.2.1.21
   CELB + H2O ⇌ 2 beta-D-Glucose  (cytosol)
   Genes: mfol:DXT68_14260 or lxy:O159_27230

3. beta-D-Glucose 1-phosphate 1,6-phosphomutase (rxn01967_c), EC 5.4.2.6
   beta-D-Glucose 1-phosphate ⇌ beta-D-Glucose 6-phosphate  (cytosol)
   Genes: aarg:Aargi30884_05980

4. 1,4-alpha-D-Glucan:orthophosphate alpha-D-glucosyltransferase (rxn31426_c), EC 2.4.1.1
   Amylose + Glucose-1-phosphate ⇌ Starch + Phosphate  (cytosol)
   Genes: let:O77CONTIG1_04657

Genes: mfol:DXT68_14260, lxy:O159_27230, aarg:Aargi30884_05980, let:O77CONTIG1_04657